Organism: Lentzea albida. Proteins placed by automatic annotation (unreviewed entries).

Member: molybdopterin molybdotransferase (EC 2.10.1.1). Genes: SAMN04488000_101484 (A0A1H9BDX7), SAMN04488000_101695 (A0A1H9BW85), SAMN04488000_110110 (A0A1H9QCN6)
  adenylyl-molybdopterin + molybdate = Mo-molybdopterin + AMP + H(+) [RHEA:35047]
Member: GTP 3',8-cyclase (EC 4.1.99.22). Genes: moaA (SAMN04488000_101532, A0A1H9BG13)
  GTP + AH2 + S-adenosyl-L-methionine = (8S)-3',8-cyclo-7,8-dihydroguanosine 5'-triphosphate + 5'-deoxyadenosine + L-methionine + A + H(+) [RHEA:49576]
Member: cyclic pyranopterin monophosphate synthase (EC 4.6.1.17). Genes: moaC (SAMN04488000_101526, A0A1H9BFN9)
  (8S)-3',8-cyclo-7,8-dihydroguanosine 5'-triphosphate = cyclic pyranopterin phosphate + diphosphate [RHEA:49580]
Other members. Genes: SAMN04488000_101527 (A0A1H9BG09)

Pathway: molybdopterin biosynthesis (cofactor biosynthesis) in Lentzea albida.
